Heme O biosynthesis in Lentisphaera araneosa HTCC2155

Class: Porphyrin-containing compound metabolism. Proteins placed by automatic annotation (unreviewed entries).

Sub-pathway: heme O from protoheme
Step 1 of 1: heme o synthase (EC 2.5.1.141). Genes: ctaB (LNTAR_20383, A6DKZ9)
  heme b + (2E,6E)-farnesyl diphosphate + H2O = Fe(II)-heme o + diphosphate [RHEA:28070]
